L-lysine degradation via saccharopine pathway in Mycoavidus cysteinexigens

Class: Amino-acid degradation. Proteins placed by automatic annotation (unreviewed entries).

Sub-pathway: glutaryl-CoA from L-lysine
Step 6 of 6: dihydrolipoyllysine-residue succinyltransferase (EC 2.3.1.61). Genes: MCB1EB_1093 (A0A2Z6EUX9)
  N(6)-[(R)-dihydrolipoyl]-L-lysyl-[protein] + succinyl-CoA = N(6)-[(R)-S(8)-succinyldihydrolipoyl]-L-lysyl-[protein] + CoA [RHEA:15213]
